# Arginine biosynthesis - Neodiprion lecontei (redheaded pine sawfly)
KEGG pathway nlo00220
Organism: Neodiprion lecontei (redheaded pine sawfly) (Eukaryotes > Animals > Insects > Hymenoptera)
Genes are placed on KEGG's reference pathway by orthology. The organism may not use every step.
Class: Metabolism > Amino acid metabolism

[Reactions]
- Ammonia => L-Glutamine. ATP + L-Glutamate + Ammonia <=> ADP + Orthophosphate + L-Glutamine (R00253, EC 6.3.1.2). Catalysed by glutamine synthetase: Gs2 (107220186).
- L-Glutamine => Carbamoyl phosphate. 2 ATP + L-Glutamine + HCO3- + H2O <=> 2 ADP + Orthophosphate + L-Glutamate + Carbamoyl phosphate (R00575, EC 6.3.5.5). Catalysed by carbamoyl-phosphate synthase / aspartate carbamoyltransferase / dihydroorotase: rudimentary (107219530).
- N-Acetylornithine => L-Ornithine. N-Acetylornithine + H2O <=> Acetate + L-Ornithine (R00669, EC 3.5.1.14). Catalysed by aminoacylase: 107225667.
- L-Arginine => L-Ornithine + Urea. L-Arginine + H2O <=> L-Ornithine + Urea (R00551, EC 3.5.3.1). Catalysed by arginase: arg (107220058).
- L-Glutamate <=> Ammonia. L-Glutamate + NAD+ + H2O <=> 2-Oxoglutarate + Ammonia + NADH + H+ (R00243, EC 1.4.1.3). Catalysed by glutamate dehydrogenase (NAD(P)+): Gdh (107222976).
- L-Glutamate <=> Ammonia. L-Glutamate + NADP+ + H2O <=> 2-Oxoglutarate + Ammonia + NADPH + H+ (R00248, EC 1.4.1.3). Catalysed by glutamate dehydrogenase (NAD(P)+): Gdh.
- L-Arginine <=> L-Citrulline. 2 L-Arginine + 4 Oxygen + 3 NADPH + 3 H+ <=> 2 Nitric oxide + 2 L-Citrulline + 3 NADP+ + 4 H2O (R00557, EC 1.14.13.39). Catalysed by nitric-oxide synthase, brain: Nos (107221637).
- L-Glutamine => Ammonia. L-Glutamine + H2O <=> L-Glutamate + Ammonia (R00256, EC 3.5.1.2, 6.3.5.5). Catalysed by glutaminase: GLS (107223705); carbamoyl-phosphate synthase / aspartate carbamoyltransferase / dihydroorotase: rudimentary.
- 2-Oxoglutarate => L-Glutamate. L-Alanine + 2-Oxoglutarate <=> Pyruvate + L-Glutamate (R00258, EC 2.6.1.2). Catalysed by alanine transaminase: 107227427.
- 2-Oxoglutarate => L-Glutamate. L-Aspartate + 2-Oxoglutarate <=> Oxaloacetate + L-Glutamate (R00355, EC 2.6.1.1). Catalysed by aspartate aminotransferase, cytoplasmic: Got1 (107220300); aspartate aminotransferase, mitochondrial: Got2 (107216552), 107220352, 107220357.

[Compounds on the reference map, across all species]
CO2; Ammonia; L-Glutamate; 2-Oxoglutarate; L-Aspartate; L-Arginine; L-Glutamine; L-Ornithine; Urea; Fumarate; Carbamoyl phosphate; HCO3-; L-Citrulline; N-Acetylornithine; N-Acetyl-L-glutamate; Urea-1-carboxylate; N-Acetyl-L-glutamate 5-semialdehyde; N-(L-Arginino)succinate; N-Acetyl-L-glutamate 5-phosphate; N-Acetyl-L-citrulline; LysW-L-glutamate; LysW-L-glutamyl 5-phosphate; LysW-L-glutamate 5-semialdehyde; LysW-L-ornithine

[Related pathways]
- Citrate cycle (TCA cycle); Pyrimidine metabolism; Alanine, aspartate and glutamate metabolism; Arginine and proline metabolism; D-Amino acid metabolism; Nitrogen metabolism
